Beta-alanine biosynthesis III

Organism: Vicia faba var. faba
Source: Plant Reactome R-VFA-1119297; GO: beta-alanine biosynthetic process (GO:0019483)

Inferred computationally, by protein orthology, from the curated rice pathway; names of forms and residue numbers follow that pathway's proteins.

Parent pathway: Amino acid biosynthesis

Steps, following the curated links (steps without a link are placed after those that make their inputs):

Step 1. Conversion of uracil to dihydrouracil
NADPH + Ura -> 5,6-Dihydrouracil + NADP+
Takes place in: plastid stroma
Catalyst: Vfaba.Hedin2.R1.1g172000, dihydropyrimidine dehydrogenase (NADP+) activity (EC 1.3.1.2)
Where:
  Ura = uracil

Step 2. Conversion of dihydrouracil to ureidopropionate
H2O + 5,6-Dihydrouracil -> UPROP
Takes place in: cytosol
Catalyst: Homologues of dihydropyrimidinase, dihydropyrimidinase activity (EC 3.5.2.2)
Where:
  UPROP = N-carbamoyl-beta-alaninate
  Homologues of dihydropyrimidinase = any of Vfaba.Hedin2.R1.1g265840, Vfaba.Hedin2.R1.1g265880
Next: step 3

Step 3. Formation of Beta-alanine from ureidopropionate
H2O + UPROP -> NH3 + CO2 + b-Ala
Takes place in: cytosol
Catalyst: Vfaba.Hedin2.R1.6g100960, beta-ureidopropionase activity (EC 3.5.1.6)
Where:
  b-Ala = beta-alanine zwitterion
Leads on, in another pathway, to: Beta-alanine betaine biosynthesis

Genes (4): Vfaba.Hedin2.R1.1g172000, Vfaba.Hedin2.R1.1g265840, Vfaba.Hedin2.R1.1g265880, Vfaba.Hedin2.R1.6g100960